Organism: Zea mays
Source: MapMan bin assignment (MapMan store resource 537)

Genes assigned to this bin (1):
- LOC100191560 (ftsH6-Zea mays FtsH protease)

MapMan bin: Redox homeostasis > singlet oxygen-induced signalling > EXECUTER-cleavage protease (FtsH2)
Identifier: 10.8.2
Parent bin: Redox homeostasis > singlet oxygen-induced signalling
